L-cysteine biosynthesis in Apteryx mantelli

Class: Amino-acid biosynthesis. Proteins placed by automatic annotation (unreviewed entries).

Sub-pathway: L-cysteine from L-homocysteine and L-serine
Step 1 of 2: cystathionine beta-synthase (EC 4.2.1.22). Genes: LOC106483673 (A0A8B7IDX2), LOC106483672 (A0A8B7IHG8)
  L-homocysteine + L-serine = L,L-cystathionine + H2O [RHEA:10112]
Step 2 of 2: cystathionine gamma-lyase (EC 4.4.1.1); homocysteine desulfhydrase (EC 4.4.1.2). Genes: CTH (A0A8B7INU3)
  L,L-cystathionine + H2O = 2-oxobutanoate + L-cysteine + NH4(+) [RHEA:14005]
  L-homoserine = 2-oxobutanoate + NH4(+) [RHEA:24923]
  L-homocysteine + H2O = 2-oxobutanoate + hydrogen sulfide + NH4(+) + H(+) [RHEA:14501]
  L-cysteine + H2O = hydrogen sulfide + pyruvate + NH4(+) + H(+) [RHEA:24931]
  L-selenocystathionine + H2O = L-selenocysteine + 2-oxobutanoate + NH4(+) [RHEA:31151]
